A KEGG organism pathway
Organism: Babesia bigemina (Eukaryotes > Protists > Alveolates > Apicomplexans)
Projected from a reference pathway through KEGG orthologs, so not all of it need apply to this organism.
Only part of this genome's gene assignments is listed here.

Reactions:
Dolichyl phosphate => N-Acetyl-D-glucosaminyldiphosphodolichol. UDP-N-acetyl-alpha-D-glucosamine + Dolichyl phosphate <=> UMP + N-Acetyl-D-glucosaminyldiphosphodolichol (R05969, EC 2.7.8.15). Catalysed by UDP-N-acetylglucosamine--dolichyl-phosphate N-acetylglucosaminephosphotransferase: BBBOND_0402940.
N-Acetyl-D-glucosaminyldiphosphodolichol => N,N'-Chitobiosyldiphosphodolichol. UDP-N-acetyl-D-glucosamine + N-Acetyl-D-glucosaminyldiphosphodolichol <=> UDP + N,N'-Chitobiosyldiphosphodolichol (R05970, EC 2.4.1.141). Catalysed by beta-1,4-N-acetylglucosaminyltransferase: BBBOND_0104640.
(Glc)3 (GlcNAc)2 (Man)9 (PP-Dol)1 + Protein asparagine => Dolichyl diphosphate + (Glc)3 (GlcNAc)2 (Man)9 (Asn)1. Protein asparagine + G00008 <=> Dolichyl diphosphate + G00009 (R05976, EC 2.4.99.18). Catalysed by dolichyl-diphosphooligosaccharide---protein glycosyltransferase: BBBOND_0212070.
Dolichol => Dolichyl phosphate. CTP + Dolichol <=> CDP + Dolichyl phosphate (R01018, EC 2.7.1.108). Catalysed by dolichol kinase: BBBOND_0102690.
GDP-mannose + Dolichyl phosphate => Dolichyl phosphate D-mannose. GDP-mannose + Dolichyl phosphate <=> GDP + Dolichyl phosphate D-mannose (R01009, EC 2.4.1.83). Catalysed by dolichol-phosphate mannosyltransferase: BBBOND_0100900.

The pathway described above: N-Glycan biosynthesis - Babesia bigemina
KEGG pathway bbig00510
Class: Metabolism > Glycan biosynthesis and metabolism

N-glycans or asparagine-linked glycans are major constituents of glycoproteins in eukaryotes. N-glycans are covalently attached to asparagine with the consensus sequence of Asn-X-Ser/Thr by an N-glycosidic bond, GlcNAc b1- Asn. Biosynthesis of N-glycans begins on the cytoplasmic face of the ER membrane with the transferase reaction of UDP-GlcNAc and the lipid-like precursor P-Dol (dolichol phosphate) to generate GlcNAc a1- PP-Dol. After sequential addition of monosaccharides by ALG glycosyltransferases, the N-glycan precursor is attached by the OST (oligosaccharyltransferase) complex to the polypeptide chain that is being synthesized and translocated through the ER membrane. The protein-bound N-glycan precursor is subsequently trimmed, extended, and modified in the ER and Golgi by a complex series of reactions catalyzed by membrane-bound glycosidases and glycosyltransferases. N-glycans thus synthesized are classified into three types: high-mannose type, complex type, and hybrid type. Defects in N-glycan biosynthesis lead to a variety of human diseases known as congenital disorders of glycosylation.
